Pathway: Sulfur metabolism - Acetobacter vaccinii
KEGG pathway acek00920
Organism: Acetobacter vaccinii (Prokaryotes > Bacteria > Alphaproteobacteria > Acetobacter)
The steps and any description are KEGG's general ones. This genome's genes are matched to them by orthology.
Only part of this genome's gene assignments is listed here.
Class: Metabolism > Energy metabolism

Sulfur is an essential element for life and the metabolism of organic sulfur compounds plays an important role in the global sulfur cycle. Sulfur occurs in various oxidation states ranging from +6 in sulfate to -2 in sulfide (H2S). Sulfate reduction can occur in both an energy consuming assimilatory pathway and an energy producing dissimilatory pathway. The assimilatory pathway, which is found in a wide range of organisms, produces reduced sulfur compounds for the biosynthesis of S-containing amino acids and does not lead to direct excretion of sulfide. In the dissimilatory pathway, which is restricted to obligatory anaerobic bacterial and archaeal lineages, sulfate (or sulfur) is the terminal electron acceptor of the respiratory chain producing large quantities of inorganic sulfide. Both pathways start from the activation of sulfate by reaction with ATP to form adenylyl sulfate (APS). In the assimilatory pathway APS is converted to 3'-phosphoadenylyl sulfate (PAPS) and then reduced to sulfite, and sulfite is further reduced to sulfide by the assimilatory sulfite reductase. In the dissimilatory pathway APS is directly reduced to sulfite, and sulfite is further reduced to sulfide by the dissimilatory sulfite reductase. The capacity for oxidation of sulfur is quite widespread among bacteria and archaea, comprising phototrophs and chemolithoautotrophs. The SOX (sulfur-oxidation) system is a well-known sulfur oxidation pathway and is found in both photosynthetic and non-photosynthetic sulfur-oxidizing bacteria. Green sulfur bacteria and purple sulfur bacteria carry out anoxygenic photosynthesis with reduced sulfur compounds such as sulfide and elemental sulfur, as well as thiosulfate (in some species with the SOX system), as the electron donor for photoautotrophic growth. In some chemolithoautotrophic sulfur oxidizers (such as Thiobacillus denitrificans), it has been suggested that dissimilatory sulfur reduction enzymes operate in the reverse direction, forming a sulfur oxidation pathway from sulfite to APS and then to sulfate.

Cysteine biosynthesis, serine => cysteine (module M00021, complete in this genome):
Step 1: L-Serine => O-Acetyl-L-serine. L-Serine + Acetyl-CoA <=> O-Acetyl-L-serine + CoA (R00586, EC 2.3.1.30). Catalysed by serine O-acetyltransferase: cysE (FLP30_09475).
Step 2: O-Acetyl-L-serine + Hydrogen sulfide => L-Cysteine. O-Acetyl-L-serine + Hydrogen sulfide <=> L-Cysteine + Acetate (R00897, EC 2.5.1.47). Catalysed by cysteine synthase: cysK (FLP30_01385), FLP30_02650.

Assimilatory sulfate reduction, sulfate => H2S (module M00176, partly present):
Step 1: Sulfate <=> Adenylyl sulfate. ATP + Sulfate <=> Diphosphate + Adenylyl sulfate (R00529, EC 2.7.7.4). Catalysed by bifunctional enzyme CysN/CysC: cysC (FLP30_12045); sulfate adenylyltransferase subunit 2: FLP30_12050.
Step 2: Adenylyl sulfate => 3'-Phosphoadenylyl sulfate. ATP + Adenylyl sulfate <=> ADP + 3'-Phosphoadenylyl sulfate (R00509, EC 2.7.1.25). Catalysed by bifunctional enzyme CysN/CysC: cysC.
Step 3: 3'-Phosphoadenylyl sulfate => Sulfite. Thioredoxin + 3'-Phosphoadenylyl sulfate <=> Thioredoxin disulfide + Sulfite + Adenosine 3',5'-bisphosphate (R02021, EC 1.8.4.8). Catalysed by phosphoadenosine phosphosulfate reductase: FLP30_12055.
Step 4: Sulfite <=> Hydrogen sulfide. Reaction R00858 or R00859.

Further reactions:
- 3'-Phosphoadenylyl sulfate => Adenylyl sulfate. 3'-Phosphoadenylyl sulfate + H2O <=> Adenylyl sulfate + Orthophosphate (R00508, EC 3.1.3.7). Catalysed by 3'(2'), 5'-bisphosphate nucleotidase: cysQ (FLP30_01515).
- O-Succinyl-L-homoserine + Hydrogen sulfide => Succinate + L-Homocysteine. O-Succinyl-L-homoserine + Hydrogen sulfide <=> L-Homocysteine + Succinate (R01288, EC 2.5.1.-). Catalysed by O-succinylhomoserine sulfhydrylase: metZ (FLP30_09410).
- L-Homoserine => O-Succinyl-L-homoserine. Succinyl-CoA + L-Homoserine <=> CoA + O-Succinyl-L-homoserine (R01777, EC 2.3.1.46). Catalysed by homoserine O-acetyltransferase/O-succinyltransferase: FLP30_01925.

Other genes on the map:
- cysT (FLP30_12040): sulfate/thiosulfate transport system permease protein [K02046]

Modules complete in this genome:
- Cysteine biosynthesis, serine => cysteine (M00021)
